Organism: Caldanaerobacter subterraneus subsp. tengcongensis MB4. Proteins placed by automatic annotation (unreviewed entries).

Sub-pathway: FAD from FMN
Step 1 of 1: FAD synthase (EC 2.7.7.2); riboflavin kinase (EC 2.7.1.26). Genes: RibF (TTE1389, Q8RA41)
  FMN + ATP + H(+) = FAD + diphosphate [RHEA:17237]
  riboflavin + ATP = FMN + ADP + H(+) [RHEA:14357]

Pathway: FAD biosynthesis (cofactor biosynthesis) in Caldanaerobacter subterraneus subsp. tengcongensis MB4.
